CTP biosynthesis via salvage pathway in Legionella erythra

Class: Pyrimidine metabolism. Proteins placed by automatic annotation (unreviewed entries).

Sub-pathway: CTP from cytidine
Step 1 of 3: uridine/cytidine kinase (EC 2.7.1.48). Genes: udk (Lery_2046, A0A0W0TJE5)
  cytidine + ATP = CMP + ADP + H(+) [RHEA:24674]
  uridine + ATP = UMP + ADP + H(+) [RHEA:16825]
